L-threonine biosynthesis in Celeribacter halophilus

Class: Amino-acid biosynthesis. Proteins placed by automatic annotation (unreviewed entries).

Sub-pathway: L-threonine from L-aspartate
Step 1 of 5: aspartate kinase (EC 2.7.2.4). Genes: SAMN04488138_10155 (A0A1I3ML33)
  L-aspartate + ATP = 4-phospho-L-aspartate + ADP [RHEA:23776]
Step 2 of 5: aspartate-semialdehyde dehydrogenase (EC 1.2.1.11). Genes: asd (SAMN04488138_107128, A0A1I3T058)
  L-aspartate 4-semialdehyde + phosphate + NADP(+) = 4-phospho-L-aspartate + NADPH + H(+) [RHEA:24284]
Step 5 of 5: threonine synthase (EC 4.2.3.1). Genes: SAMN04488138_10144 (A0A1I3MKV6)
  O-phospho-L-homoserine + H2O = L-threonine + phosphate [RHEA:10840]

Not placed at a step:
Other members. Genes: SAMN04488138_10552 (A0A1I3RE28)
